Pathway: RNA degradation - Kosakonia styphnolobii
KEGG pathway ksy03018
Organism: Kosakonia styphnolobii (Prokaryotes > Bacteria > Enterobacteria > Kosakonia)
Genes are placed on KEGG's reference pathway by orthology. The organism may not use every step.
Only part of this genome's gene assignments is listed here.
Class: Genetic Information Processing > Folding, sorting and degradation

Genes:
pfkA (Q5705_18525): 6-phosphofructokinase 1 [K00850; EC 2.7.1.11]
ppk1 (Q5705_14955): polyphosphate kinase [K00937; EC 2.7.4.1]
rho (Q5705_18915): transcription termination factor Rho [K03628]
rhlB (Q5705_18905): ATP-dependent RNA helicase RhlB [K03732; EC 5.6.2.7]
groL (Q5705_11495): chaperonin GroEL [K04077; EC 5.6.1.7]
